Photosystem II in Physcomitrium patens

Organism: Physcomitrium patens. PlantSEED functional roles with their genes and reactions; genes were assigned by protein similarity to curated Arabidopsis enzymes.

Photosystem II CP22 protein PsbS
  genes: Phpat.020G085600.1
  2 H2O + 2 Plastoquinone A + 4 hn <=> O2 + 2 Plastoquinol-9
Photosystem II oxygen evolving complex protein PsbP
  genes: Phpat.011G043000.1, Phpat.001G064800.1, Phpat.007G053400.1, Phpat.002G098800.1, Phpat.011G045000.1
  2 H2O + 2 Plastoquinone A + 4 hn <=> O2 + 2 Plastoquinol-9
Photosystem II oxygen evolving complex protein PsbQ
  genes: Phpat.005G015500.1, Phpat.006G074600.1, Phpat.003G011500.1, Phpat.013G022200.1
  2 H2O + 2 Plastoquinone A + 4 hn <=> O2 + 2 Plastoquinol-9
Photosystem II protein Psb27
  genes: Phpat.009G098000.1
  2 H2O + 2 Plastoquinone A + 4 hn <=> O2 + 2 Plastoquinol-9
Photosystem II protein PsbN
  genes: Phpat.021G018500.1
  2 H2O + 2 Plastoquinone A + 4 hn <=> O2 + 2 Plastoquinol-9
Photosystem II protein PsbTn
  genes: Phpat.005G001500.1, Phpat.005G001700.1
  2 H2O + 2 Plastoquinone A + 4 hn <=> O2 + 2 Plastoquinol-9
Photosystem II protein PsbX
  genes: Phpat.006G054700.1, Phpat.011G093200.1, Phpat.001G128400.1, Phpat.005G066200.1
  2 H2O + 2 Plastoquinone A + 4 hn <=> O2 + 2 Plastoquinol-9
Photosystem II protein PsbY
  genes: Phpat.008G087900.1, Phpat.023G075800.1, Phpat.024G073500.1
  2 H2O + 2 Plastoquinone A + 4 hn <=> O2 + 2 Plastoquinol-9
Photosystem II stability/assembly factor HCF136/Ycf48
  genes: Phpat.015G034900.1, Phpat.009G041000.1
  2 H2O + 2 Plastoquinone A + 4 hn <=> O2 + 2 Plastoquinol-9
Putative chaperon-like protein Ycf39 for quinone binding in Photosystem II
  genes: Phpat.027G032300.1
  2 H2O + 2 Plastoquinone A + 4 hn <=> O2 + 2 Plastoquinol-9

Class: Energy

MetaCyc pathways covered: photosynthesis light reactions